L-proline biosynthesis in Ancylomarina euxina

Class: Amino-acid biosynthesis. Proteins placed by automatic annotation (unreviewed entries).

Sub-pathway: L-proline from L-glutamate 5-semialdehyde
Step 1 of 1: pyrroline-5-carboxylate reductase (EC 1.5.1.2). Genes: proC (DWB61_07990, A0A425Y2G6)
  L-proline + NADP(+) = (S)-1-pyrroline-5-carboxylate + NADPH + 2 H(+) [RHEA:14109]
  L-proline + NAD(+) = (S)-1-pyrroline-5-carboxylate + NADH + 2 H(+) [RHEA:14105]

Not placed at a step:
Other members. Genes: rocD (DWB61_11490, A0A425Y093)
